Glutathione biosynthesis in Psychrobacter piechaudii

Class: Sulfur metabolism. Proteins placed by automatic annotation (unreviewed entries).

Sub-pathway: glutathione from L-cysteine and L-glutamate
Step 1 of 2: glutamate--cysteine ligase (EC 6.3.2.2). Genes: gshA (A1232T_00263, A0A1R4GDI8)
  L-cysteine + L-glutamate + ATP = gamma-L-glutamyl-L-cysteine + ADP + phosphate + H(+) [RHEA:13285]
Step 2 of 2: glutathione synthase (EC 6.3.2.3). Genes: gshB (A1232T_01933, A0A1R4GX34)
  gamma-L-glutamyl-L-cysteine + glycine + ATP = glutathione + ADP + phosphate + H(+) [RHEA:13557]
